EMBL GEMs Wenxinia saemankumensis DSM 100565: Pyrimidine catabolism
Organism: Wenxinia saemankumensis DSM 100565
3 reactions and 2 genes.
The model file names no subsystems; reactions are grouped by the subsystem or pathway that their identifiers have in BiGG, VMH, KEGG or MetaCyc, so a group may be only a fragment of its pathway.

reaction | equation | compartment | EC | gene rule | PMID
DHPM1: Dihydropyrimidinase (5,6-dihydrouracil) | 5,6-dihydrouracil + H2O => H+ + N-Carbamoyl-beta-alanine | cytosol | 3.5.2.2 | - | -
UPPN: B-ureidopropionase | 2 H+ + H2O + N-Carbamoyl-beta-alanine => Beta-Alanine + CO2 + Ammonium | cytosol | 3.5.1.6 | WP_073329077.1 | -
DURAD: Dihydrouracil dehydrogenase (NADP) | 5,6-dihydrouracil + NADP+ <=> H+ + NADPH + Uracil | cytosol | 1.3.1.2 | WP_073329070.1 | -